# Vitamin B6 metabolism - Listeria monocytogenes L312 (serotype 4b)
KEGG pathway lmol00750
Organism: Listeria monocytogenes L312 (serotype 4b) (Prokaryotes > Bacteria > Bacilli > Listeria)
Genes are placed on KEGG's reference pathway by orthology. The organism may not use every step.
Class: Metabolism > Metabolism of cofactors and vitamins

[Reactions]
  2-Oxo-3-hydroxy-4-phosphobutanoate <=> O-Phospho-4-hydroxy-L-threonine. O-Phospho-4-hydroxy-L-threonine + 2-Oxoglutarate <=> 2-Oxo-3-hydroxy-4-phosphobutanoate + L-Glutamate (R05085, EC 2.6.1.52). Catalysed by phosphoserine aminotransferase: serC (LMOL312_2790).
  D-Ribose 5-phosphate + D-Glyceraldehyde 3-phosphate + L-Glutamine => Pyridoxal phosphate. D-Ribose 5-phosphate + D-Glyceraldehyde 3-phosphate + L-Glutamine <=> Pyridoxal phosphate + L-Glutamate + 3 H2O + Orthophosphate (R10089, EC 4.3.3.6). Catalysed by pyridoxal 5'-phosphate synthase pdxS subunit: pdxS (LMOL312_2115); pyridoxal 5'-phosphate synthase pdxT subunit: LMOL312_2116.
  O-Phospho-4-hydroxy-L-threonine => 4-Hydroxy-L-threonine. O-Phospho-4-hydroxy-L-threonine + H2O <=> 4-Hydroxy-L-threonine + Orthophosphate (R05086, EC 4.2.3.1). Catalysed by threonine synthase: thrC (LMOL312_2506).
  Pyridoxal => Pyridoxal phosphate. ATP + Pyridoxal <=> ADP + Pyridoxal phosphate (R00174, EC 2.7.1.35). Catalysed by pyridoxine kinase: thiD-2 (LMOL312_0673).
  Pyridoxine => Pyridoxine phosphate. ATP + Pyridoxine <=> ADP + Pyridoxine phosphate (R01909, EC 2.7.1.35). Catalysed by pyridoxine kinase: thiD-2.
  Pyridoxamine => Pyridoxamine phosphate. ATP + Pyridoxamine <=> ADP + Pyridoxamine phosphate (R02493, EC 2.7.1.35). Catalysed by pyridoxine kinase: thiD-2.

[Compounds on the reference map, across all species]
Pyridoxal phosphate; L-Glutamine; D-Ribose 5-phosphate; D-Glyceraldehyde 3-phosphate; Succinate semialdehyde; Pyridoxal; Glycolaldehyde; D-Erythrose 4-phosphate; Pyridoxine; Pyridoxamine; Pyridoxine phosphate; Pyridoxamine phosphate; 4-Pyridoxate; 4-Pyridoxolactone; 2-(Acetamidomethylene)succinate; 3-Hydroxy-2-methylpyridine-5-carboxylate; 4-Phospho-D-erythronate; 2-(Hydroxymethyl)-4-oxobutanoate; 3-Hydroxy-2-methylpyridine-4,5-dicarboxylate; 2-(Hydroxymethyl)-3-(acetamidomethylene)succinate; 3-Hydroxy-4-hydroxymethyl-2-methylpyridine-5-carboxylate; 2-Methyl-3-hydroxy-5-formylpyridine-4-carboxylate; Isopyridoxal; 5-Pyridoxolactone; 2-Oxo-3-hydroxy-4-phosphobutanoate; O-Phospho-4-hydroxy-L-threonine; 4-Hydroxy-L-threonine; 2-Amino-3-oxo-4-phosphonooxybutyrate; 3-Amino-2-oxopropyl phosphate

[Modules complete in this genome]
  Pyridoxal phosphate biosynthesis, R5P + glyceraldehyde-3P + glutamine => pyridoxal-P (M00916)

[Related pathways]
  Glycolysis / Gluconeogenesis; Pentose phosphate pathway; Glyoxylate and dicarboxylate metabolism; Butanoate metabolism; Thiamine metabolism
